Pathway: Caprolactam degradation - Geodermatophilus obscurus
KEGG pathway gob00930
Organism: Geodermatophilus obscurus (Prokaryotes > Bacteria > Actinomycetota > Geodermatophilus)
Genes are placed on KEGG's reference pathway by orthology. The organism may not use every step.
Class: Metabolism > Xenobiotics biodegradation and metabolism

Reactions:
* Adipate semialdehyde => Adipate. Adipate semialdehyde + NADP+ + H2O <=> Adipate + NADPH + H+ (R05099, EC 1.2.1.4). Catalysed by NADP-dependent aldehyde dehydrogenase: Gobs_2395.
* Adipyl-CoA => 5-Carboxy-2-pentenoyl-CoA. Adipyl-CoA + FAD <=> 5-Carboxy-2-pentenoyl-CoA + FADH2 (R06943, EC 1.3.99.-). Catalysed by acyl-CoA dehydrogenase: Gobs_1375.
* 5-Carboxy-2-pentenoyl-CoA => (3S)-3-Hydroxyadipyl-CoA. 5-Carboxy-2-pentenoyl-CoA + H2O <=> (3S)-3-Hydroxyadipyl-CoA (R06942, EC 4.2.1.17). Catalysed by enoyl-CoA hydratase: Gobs_3773.
